AGORA2 Bifidobacterium adolescentis ERR2230053: NAD metabolism
Organism: Bifidobacterium adolescentis ERR2230053
16 reactions and 22 genes.

reaction | equation | compartment | EC | gene rule | PMID
L-aspartate oxidase | L-aspartate + H2O + O2 -> Hydrogen peroxide + Ammonium + Oxaloacetate | cytosol | 1.4.3.16 | ERR2230053.contigs.RAST.CDS.348 | -
L-aspartate oxidase | L-aspartate + Fumarate -> H+ + Iminoaspartate + Succinate | cytosol | 1.4.3.16 | - | -
quinolinate synthase | Dihydroxyacetone phosphate + Iminoaspartate -> 2 H2O + phosphate + quinolinate(2-) | cytosol | 4.1.99.- | ERR2230053.contigs.RAST.CDS.693 | -
Nicotinate-Nucleotide Diphosphorylase (Carboxylating) | 2 H+ + 5-Phospho-alpha-D-ribose 1-diphosphate + quinolinate(2-) -> CO2 + Nicotinate D-ribonucleotide + Diphosphate | cytosol | 2.4.2.19 | ERR2230053.contigs.RAST.CDS.347 | -
Nicotinate-Nucleotide Adenylyltransferase | ATP + H+ + Nicotinate D-ribonucleotide -> Deamino-NAD+ + Diphosphate | cytosol | 2.7.7.1, 2.7.7.18 | ERR2230053.contigs.RAST.CDS.2355 or ERR2230053.contigs.RAST.CDS.1164 or ERR2230053.contigs.RAST.CDS.1711 | -
NAD synthase (nh3) | ATP + Deamino-NAD+ + Ammonium -> AMP + H+ + NAD+ + Diphosphate | cytosol | 6.3.1.5, 6.3.5.1 | ERR2230053.contigs.RAST.CDS.136 or ERR2230053.contigs.RAST.CDS.788 | -
NAD Synthase (Glutamine-Hydrolysing) | ATP + Deamino-NAD+ + L-glutamine + H2O -> AMP + L-glutamate + H+ + NAD+ + Diphosphate | cytosol | 6.3.5.1 | ERR2230053.contigs.RAST.CDS.136 or ERR2230053.contigs.RAST.CDS.788 | -
Nicotinate-nucleotide dimethylbenzimidazole phosphoribosyltransferase | 5,6-Dimethylbenzimidazole + Nicotinate D-ribonucleotide -> N1-(5-Phospho-alpha-D-ribosyl)-5,6-dimethylbenzimidazole + H+ + Nicotinate | cytosol | 2.4.2.21 | - | -
NAPRTase | H+ + Nicotinate + 5-Phospho-alpha-D-ribose 1-diphosphate -> Nicotinate D-ribonucleotide + Diphosphate | cytosol | 2.4.2.11 | ERR2230053.contigs.RAST.CDS.3224 or ERR2230053.contigs.RAST.CDS.1017 | -
Nicotinate D-Ribonucleotide Phosphohydrolase | H2O + Nicotinate D-ribonucleotide -> Nicotinate D-ribonucleoside + phosphate | cytosol | 3.1.3.-, 3.1.3.5 | ERR2230053.contigs.RAST.CDS.747 or ERR2230053.contigs.RAST.CDS.1656 | -
L-aspartate oxidase | L-aspartate + O2 -> Hydrogen peroxide + H+ + Iminoaspartate | cytosol | 1.4.3.16 | ERR2230053.contigs.RAST.CDS.348 | -
NAD Kinase | ATP + NAD+ -> ADP + H+ + NADP+ | cytosol | 2.7.1.23 | ERR2230053.contigs.RAST.CDS.2365 or ERR2230053.contigs.RAST.CDS.1363 | -
NAD kinase (dTTP) | dTTP + NAD+ -> dTDP + H+ + NADP+ | cytosol | 2.7.1.23 | ERR2230053.contigs.RAST.CDS.1363 or ERR2230053.contigs.RAST.CDS.2365 | -
nicotinamidase | H2O + Nicotinamide -> Nicotinate + Ammonium | cytosol | 3.5.1.19 | ERR2230053.contigs.RAST.CDS.678 or ERR2230053.contigs.RAST.CDS.2307 | -
NAD(P) transhydrogenase (B-specific) | NAD+ + NADPH <-> NADH + NADP+ | cytosol | 1.6.1.1 | (ERR2230053.contigs.RAST.CDS.46 or ERR2230053.contigs.RAST.CDS.45 or ERR2230053.contigs.RAST.CDS.2174 or ERR2230053.contigs.RAST.CDS.2173) or (ERR2230053.contigs.RAST.CDS.2175 or ERR2230053.contigs.RAST.CDS.44) | -
NAD(P) transhydrogenase | 2 H+ [extracellular space] + NADH [cytosol] + NADP+ [cytosol] -> 2 H+ [cytosol] + NAD+ [cytosol] + NADPH [cytosol] | several | 1.6.1.1 | (ERR2230053.contigs.RAST.CDS.2173 or ERR2230053.contigs.RAST.CDS.2174 or ERR2230053.contigs.RAST.CDS.45 or ERR2230053.contigs.RAST.CDS.46) and (ERR2230053.contigs.RAST.CDS.44 or ERR2230053.contigs.RAST.CDS.2175) | -